Lipoprotein biosynthesis (signal peptide cleavage) in Priestia megaterium QM B1551

Class: Protein modification. Proteins placed by automatic annotation (unreviewed entries).

Other members. Genes: lspA (BMQ_4259, D5DQV4)
